NAD biosynthesis in Solidesulfovibrio magneticus RS-1

Genome GCF_000010665.1 (Thermodesulfobacteriota); 7 of 9 orthologous groups present.

- NadB, Aspartate oxidase (COG0029; EC 1.4.3.16): DMR_RS08565 (WP_015860509.1, 526 aa)
  L-aspartate + O2 = iminosuccinate + H2O2
- NadA, Quinolinate synthase (COG0379; EC 2.5.1.72): DMR_RS08570 (WP_015860510.1, 344 aa), DMR_RS17355 (WP_043601004.1, 361 aa)
  iminosuccinate + dihydroxyacetone phosphate = quinolinate + phosphate + 2 H2O + H(+)
- NadC, Nicotinate-nucleotide pyrophosphorylase (COG0157; EC 2.4.2.19): DMR_RS08575 (WP_015860511.1, 296 aa)
  nicotinate beta-D-ribonucleotide + CO2 + diphosphate = quinolinate + 5-phospho-alpha-D-ribose 1-diphosphate + 2 H(+)
- PncB, Nicotinate phosphoribosyltransferase (COG1488; EC 6.3.4.21): DMR_RS09735 (WP_043600424.1, 365 aa)
  5-phospho-alpha-D-ribose 1-diphosphate + nicotinate + ATP + H2O = nicotinate beta-D-ribonucleotide + ADP + phosphate + diphosphate
- NadD, Nicotinate mononucleotide adenylyltransferase (COG1057; EC 2.7.7.18): DMR_RS10735 (WP_015860928.1, 227 aa)
  nicotinate beta-D-ribonucleotide + ATP + H(+) = deamido-NAD(+) + diphosphate
- NadE, NAD+ synthase (COG0171; EC 6.3.1.5): DMR_RS14850 (WP_015861759.1, 583 aa)
  deamido-NAD(+) + NH4(+) + ATP = AMP + diphosphate + NAD(+) + H(+)
- PncC, Nicotinamide mononucleotide deamidase (COG1546; EC 3.5.1.42): DMR_RS01700 (WP_012749951.1, 167 aa)
  beta-nicotinamide D-ribonucleotide + H2O = nicotinate beta-D-ribonucleotide + NH4(+)
Not found in this genome: NadR (COG1056), NadR3 (COG3172)
